Pyrimidine biosynthesis in Cryptobacterium curtum DSM 15641

Genome GCF_000023845.1 (Actinomycetota); 9 of 10 orthologous groups present.

- PyrB, Asparta (COG0540; Hte carbamoyltransferase, catalytic subunit): CCUR_RS03895 (WP_012803178.1, 314 aa)
- AllB, Dihydroorotase (COG0044; EC 3.5.2.3): CCUR_RS03890 (WP_012803177.1, 430 aa)
  (S)-dihydroorotate + H2O = N-carbamoyl-L-aspartate + H(+)
- PyrD, Dihydroorotate dehydrogenase (COG0167; EC 1.3.5.2): CCUR_RS03880 (WP_012803175.1, 305 aa)
  (S)-dihydroorotate + a quinone = orotate + a quinol
- PyrE, Orotate phosphoribosyltransferase (COG0461; EC 2.4.2.10): CCUR_RS04390 (WP_012803275.1, 226 aa)
  orotidine 5'-phosphate + diphosphate = orotate + 5-phospho-alpha-D-ribose 1-diphosphate
- PyrF, Orotidine-5'-phosphate decarboxylase (COG0284; EC 4.1.1.23): CCUR_RS03875 (WP_012803174.1, 242 aa)
  orotidine 5'-phosphate + H(+) = UMP + CO2
- Adk, Adenylate kinase (COG0563; EC 2.7.4.3): CCUR_RS04830 (WP_012803355.1, 209 aa)
  AMP + ATP = 2 ADP
- PyrH, Uridylate kinase (COG0528; EC 2.7.4.22): CCUR_RS05415 (WP_041225622.1, 238 aa)
  UMP + ATP = UDP + ADP
- Ndk, Nucleoside diphosphate kinase (COG0105; EC 2.7.4.6): CCUR_RS03000 (WP_012803010.1, 134 aa)
  (1) a ribonucleoside 5'-diphosphate + ATP = a ribonucleoside 5'-triphosphate + ADP. (2) a 2'-deoxyribonucleoside 5'-diphosphate + ATP = a 2'-deoxyribonucleoside 5'-triphosphate + ADP
- PyrG, CTP synthase (UTP-ammonia lyase) (COG0504; EC 6.3.4.2): CCUR_RS04740 (WP_012803342.1, 532 aa)
  UTP + L-glutamine + ATP + H2O = CTP + L-glutamate + ADP + phosphate + 2 H(+)
Not found in this genome: PyrC (COG0418)
